7,8-dihydroneopterin triphosphate biosynthesis in Smittium mucronatum

Class: Cofactor biosynthesis. Proteins placed by automatic annotation (unreviewed entries).

Other members. Genes: AYI68_g466 (A0A1R0H891)
